Lysine biosynthesis - Methanobacterium ferruginis
KEGG pathway mfeg00300
Organism: Methanobacterium ferruginis (Prokaryotes > Archaea > Methanobacteriota > Methanobacterium)
Projected from a reference pathway through KEGG orthologs, so not all of it need apply to this organism.
Only part of this genome's gene assignments is listed here.
Class: Metabolism > Amino acid metabolism

Lysine biosynthesis, DAP aminotransferase pathway, aspartate => lysine (module M00527, complete in this genome)
1) L-Aspartate => 4-Phospho-L-aspartate. ATP + L-Aspartate <=> ADP + 4-Phospho-L-aspartate (R00480, EC 2.7.2.4). Catalysed by aspartate kinase: GCM10025860_18100.
2) 4-Phospho-L-aspartate => L-Aspartate 4-semialdehyde. L-Aspartate 4-semialdehyde + Orthophosphate + NADP+ <=> 4-Phospho-L-aspartate + NADPH + H+ (R02291, EC 1.2.1.11). Catalysed by aspartate-semialdehyde dehydrogenase: GCM10025860_18140.
3) L-Aspartate 4-semialdehyde => (2S,4S)-4-Hydroxy-2,3,4,5-tetrahydrodipicolinate. Reaction R10147.
4) (2S,4S)-4-Hydroxy-2,3,4,5-tetrahydrodipicolinate => 2,3,4,5-Tetrahydrodipicolinate. Reaction R04198 or R04199.
5) 2,3,4,5-Tetrahydrodipicolinate <=> LL-2,6-Diaminoheptanedioate. Reaction R07613.
6) LL-2,6-Diaminoheptanedioate <=> meso-2,6-Diaminoheptanedioate (R02735, EC 5.1.1.7). Catalysed by diaminopimelate epimerase: GCM10025860_07010.
7) meso-2,6-Diaminoheptanedioate => L-Lysine. meso-2,6-Diaminoheptanedioate <=> L-Lysine + CO2 (R00451, EC 4.1.1.20). Catalysed by diaminopimelate decarboxylase: GCM10025860_07000.

Further reactions
2-Oxoglutarate + Acetyl-CoA => (R)-2-Hydroxybutane-1,2,4-tricarboxylate. Acetyl-CoA + H2O + 2-Oxoglutarate <=> (R)-2-Hydroxybutane-1,2,4-tricarboxylate + CoA (R00271, EC 2.3.3.14). Catalysed by methanogen homocitrate synthase: aksA (GCM10025860_11500).
(R)-2-Hydroxybutane-1,2,4-tricarboxylate <=> (Z)-But-1-ene-1,2,4-tricarboxylate. (R)-2-Hydroxybutane-1,2,4-tricarboxylate <=> (Z)-But-1-ene-1,2,4-tricarboxylate + H2O (R03444, EC 4.2.1.114). Catalysed by methanogen homoaconitase large subunit: GCM10025860_11490; methanogen homoaconitase small subunit: GCM10025860_17660.
(Z)-But-1-ene-1,2,4-tricarboxylate <=> Homoisocitrate. Homoisocitrate <=> (Z)-But-1-ene-1,2,4-tricarboxylate + H2O (R04371, EC 4.2.1.114). Catalysed by methanogen homoaconitase large subunit: GCM10025860_11490; methanogen homoaconitase small subunit: GCM10025860_17660.
Homoisocitrate <=> 2-Oxoadipate. Homoisocitrate + NAD+ <=> 2-Oxoadipate + CO2 + NADH + H+ (R01934, EC 1.1.1.87). Catalysed by methanogen homoisocitrate dehydrogenase: GCM10025860_28070.
2-Oxoadipate <=> L-2-Aminoadipate. L-2-Aminoadipate + 2-Oxoglutarate <=> 2-Oxoadipate + L-Glutamate (R01939, EC 2.6.1.39). Catalysed by 2-aminoadipate transaminase: GCM10025860_26070.
meso-2,6-Diaminoheptanedioate => UDP-N-acetylmuramoyl-L-alanyl-gamma-D-glutamyl-meso-2,6-diaminopimelate. ATP + UDP-N-acetylmuramoyl-L-alanyl-D-glutamate + meso-2,6-Diaminoheptanedioate <=> ADP + Orthophosphate + UDP-N-acetylmuramoyl-L-alanyl-gamma-D-glutamyl-meso-2,6-diaminopimelate (R02788, EC 6.3.2.13). Catalysed by UDP-N-acetylmuramoyl-L-alanyl-D-glutamate--2,6-diaminopimelate ligase: murE (GCM10025860_14110).
L-Homoserine <=> L-Aspartate 4-semialdehyde. L-Homoserine + NAD+ <=> L-Aspartate 4-semialdehyde + NADH + H+ (R01773, EC 1.1.1.3). Catalysed by homoserine dehydrogenase: GCM10025860_03870, GCM10025860_19000.
L-Homoserine <=> L-Aspartate 4-semialdehyde. L-Homoserine + NADP+ <=> L-Aspartate 4-semialdehyde + NADPH + H+ (R01775, EC 1.1.1.3). Catalysed by homoserine dehydrogenase: GCM10025860_03870, GCM10025860_19000.

Modules complete in this genome
Lysine biosynthesis, DAP aminotransferase pathway, aspartate => lysine (M00527)
2-Oxocarboxylic acid chain extension, 2-oxoglutarate => 2-oxoadipate => 2-oxopimelate => 2-oxosuberate (M00608)
